Gluconeogenesis in Sphingomonas taxi

Class: Carbohydrate biosynthesis. Proteins placed by automatic annotation (unreviewed entries).

Member: glucose-6-phosphate isomerase (EC 5.3.1.9). Genes: pgi (MC45_11185, A0A097EH16)
  alpha-D-glucose 6-phosphate = beta-D-fructose 6-phosphate [RHEA:11816]
Member: triose-phosphate isomerase (EC 5.3.1.1). Genes: tpiA (MC45_04850, A0A097EE34)
  D-glyceraldehyde 3-phosphate = dihydroxyacetone phosphate [RHEA:18585]
Member: phosphoenolpyruvate carboxykinase (ATP) (EC 4.1.1.49). Genes: pckA (MC45_02900, A0A097EK55)
  oxaloacetate + ATP = phosphoenolpyruvate + ADP + CO2 [RHEA:18617]
